EMBL GEMs Agrococcus lahaulensis DSM 17612: Transport, Outer Membrane
Organism: Agrococcus lahaulensis DSM 17612
9 reactions and 1 gene.
The model file names no subsystems; reactions are grouped by the subsystem or pathway that their identifiers have in BiGG, VMH, KEGG or MetaCyc, so a group may be only a fragment of its pathway.

- Arsenate [extracellular space] <-> Arsenate [periplasm]. Arsenate transporter (extracellular to periplasm), no gene assigned.
- Catechol [extracellular space] <-> Catechol [periplasm]. Catechol transport via diffusion  extracellular to periplasm, no gene assigned.
- Fe(III)dicitrate [extracellular space] + H+ [periplasm] -> H+ [cytosol] + Fe(III)dicitrate [periplasm]. Ferric-dicitrate transport via ton system (extracellular), no gene assigned.
- Guanine [extracellular space] <-> Guanine [periplasm]. Guanine transport via diffusion (extracellular to periplasm), no gene assigned.
- 4-Hydroxyphenylacetate [extracellular space] <-> 4-Hydroxyphenylacetate [periplasm]. 4-hydroxyphenylacetate transport via diffusion (extracellular to periplasm), encoded by WP_026373097.1.
- Octadecenoate (n-C18:1) [extracellular space] -> Octadecenoate (n-C18:1) [periplasm]. Octadecenoate (n-C18:1) transport via facilitated irreversible diffusion (extracellular to periplasm), no gene assigned.
- Protoheme [periplasm] -> Protoheme [extracellular space]. Protoheme transport irreversible out via diffusion (periplasm to extracellular), no gene assigned.
- H+ [periplasm] + Salmochelin-S4-Fe-III [extracellular space] -> H+ [cytosol] + Salmochelin-S4-Fe-III [periplasm]. Salmochelin S4 Fe III transport via ton system extracellular, no gene assigned.
- Tetradecanoate (n-C14:0) [extracellular space] -> Tetradecanoate (n-C14:0) [periplasm]. Tetradecanoate transport via facilitated irreversible diffusion (extracellular to periplasm), no gene assigned.